# Biotin metabolism - Couchioplanes caeruleus
KEGG pathway ccaz00780
Organism: Couchioplanes caeruleus (Prokaryotes > Bacteria > Actinomycetota > Couchioplanes)
Projected from a reference pathway through KEGG orthologs, so not all of it need apply to this organism.
Class: Metabolism > Metabolism of cofactors and vitamins

Biotin (vitamin H or vitamin B7) is the essential cofactor of biotin-dependent carboxylases, such as pyruvate carboxylase and acetyl-CoA carboxylase. Mammals cannot synthesize biotin, while in bacteria, fungi, and plants it is synthesized from pimelate thioester through different pathways. In E. coli and many organisms, pimelate thioester is derived from malonyl-ACP. The pathway starts with the methylation to malonyl-ACP methyl ester, followed by the fatty acid chain elongation cycle to form pimeloyl-ACP methyl ester, which is then demethylated to form pimeloyl-ACP. Pimeloyl-ACP is converted to biotin through the final four steps in the biotin bicyclic ring assembly, which are conserved among biotin-producing organisms. In B. subtilis, biotin is derived from pimeloyl-ACP formed by oxidative cleavage of long-chain acyl-ACPs. Some bacteria synthesize biotin from pimeloyl-CoA derived from pimelate. Biotin is covalently attached to biotin-dependent carboxylase by biotin protein ligase, also known as holocarboxylase synthase in mammals, to form an active holocarboxylase. After degradation of the biotinylated carboxylase into biocytin, it is further degraded by biotinidase to release free biotin, which is recycled in holocarboxylase synthesis. Biotin is catabolized by beta-oxidation of the valeric acid side chain or oxidation of sulfur in the heterocyclic ring.

Biotin biosynthesis, pimeloyl-ACP/CoA => biotin (module M00123, complete in this genome):
1. Pimeloyl-[acyl-carrier protein] => 8-Amino-7-oxononanoate. Pimeloyl-[acyl-carrier protein] + L-Alanine <=> 8-Amino-7-oxononanoate + Acyl-carrier protein + CO2 (R10124, EC 2.3.1.47). Catalysed by 8-amino-7-oxononanoate synthase: COUCH_06000.
2. New starting compound: Pimeloyl-CoA => 8-Amino-7-oxononanoate. Pimeloyl-CoA + L-Alanine <=> 8-Amino-7-oxononanoate + CoA + CO2 (R03210, EC 2.3.1.47). Catalysed by 8-amino-7-oxononanoate synthase: COUCH_06000.
3. 8-Amino-7-oxononanoate => 7,8-Diaminononanoate. Reaction R03231. No gene is listed for this step.
4. 7,8-Diaminononanoate => Dethiobiotin. ATP + 7,8-Diaminononanoate + CO2 <=> ADP + Orthophosphate + Dethiobiotin (R03182, EC 6.3.3.3). Catalysed by dethiobiotin synthetase: bioD (COUCH_09310).
5. Dethiobiotin => Biotin. Dethiobiotin + Sulfur donor + 2 S-Adenosyl-L-methionine + 2 e- + 2 H+ <=> Biotin + 2 L-Methionine + 2 5'-Deoxyadenosine (R01078, EC 2.8.1.6). Catalysed by biotin synthase: bioB (COUCH_09320).

Further reactions:
3-Ketoglutaryl-[acp] methyl ester => 3-Hydroxyglutaryl-[acp] methyl ester. 3-Ketoglutaryl-[acp] methyl ester + NADPH + H+ <=> 3-Hydroxyglutaryl-[acp] methyl ester + NADP+ (R10116, EC 1.1.1.100). Catalysed by 3-oxoacyl-[acyl-carrier protein] reductase: COUCH_03980, COUCH_15905, COUCH_33730.
3-Ketopimeloyl-[acp] methyl ester => 3-Hydroxypimeloyl-[acp] methyl ester. 3-Ketopimeloyl-[acp] methyl ester + NADPH + H+ <=> 3-Hydroxypimeloyl-[acp] methyl ester + NADP+ (R10120, EC 1.1.1.100). Catalysed by 3-oxoacyl-[acyl-carrier protein] reductase: COUCH_03980, COUCH_15905, COUCH_33730.
8-Amino-7-(carboxyamino)nonanoate => Dethiobiotin. 8-Amino-7-(carboxyamino)nonanoate + ATP <=> Dethiobiotin + ADP + Orthophosphate (R12934, EC 6.3.3.3). Catalysed by dethiobiotin synthetase: bioD.
Biotin sulfoxide => Biotin. Biotin sulfoxide + NADPH + H+ <=> Biotin + NADP+ + H2O (R10127, EC 1.-.-.-). Catalysed by biotin/methionine sulfoxide reductase: COUCH_11000.

Modules complete in this genome:
Biotin biosynthesis, pimeloyl-ACP/CoA => biotin (M00123)
